Fatty acids biosynthesis in Brevundimonas subvibrioides ATCC 15264

Genome GCF_000144605.1 (Alphaproteobacteria); 14 of 15 orthologous groups present.

- AccA, Acetyl-CoA carboxylase alpha subunit (COG0825; EC 6.4.1.2): BRESU_RS11885 (WP_013269803.1, 315 aa)
  hydrogencarbonate + acetyl-CoA + ATP = malonyl-CoA + ADP + phosphate + H(+)
- AccB, Biotin carboxyl carrier protein (COG0511): BRESU_RS10925 (WP_013269613.1, 168 aa)
- AccD, Acetyl-CoA carboxylase beta subunit (COG0777; EC 6.4.1.2): BRESU_RS16070 (WP_013270626.1, 299 aa)
  hydrogencarbonate + acetyl-CoA + ATP = malonyl-CoA + ADP + phosphate + H(+)
- FabD, Malonyl CoA-acyl carrier protein transacylase (COG0331; EC 2.3.1.39): BRESU_RS12925 (WP_013270004.1, 316 aa)
  holo-[ACP] + malonyl-CoA = malonyl-[ACP] + CoA
- FabH, 3-oxoacyl-[acyl-carrier-protein] synthase III (COG0332; EC 2.3.1.41;EC 2.3.1.180): BRESU_RS09395 (WP_013269309.1, 325 aa), BRESU_RS13785 (WP_013270171.1, 382 aa), BRESU_RS15110 (WP_013270429.1, 380 aa)
  a fatty acyl-[ACP] + malonyl-[ACP] + H(+) = a 3-oxoacyl-[ACP] + holo-[ACP] + CO2; malonyl-[ACP] + acetyl-CoA + H(+) = 3-oxobutanoyl-[ACP] + CO2 + CoA
- FabG, 3-oxoacyl-[acyl-carrier-protein] reductase (COG1028; EC 1.1.1.100): BRESU_RS00245 (WP_013267468.1, 262 aa), BRESU_RS02725 (WP_013267963.1, 260 aa), BRESU_RS03795 (WP_013268179.1, 301 aa), BRESU_RS04090 (WP_013268238.1, 241 aa), BRESU_RS04580 (WP_013268334.1, 256 aa), BRESU_RS04630 (WP_013268344.1, 329 aa), BRESU_RS04995 (WP_013268418.1, 232 aa), BRESU_RS10060 (WP_013269441.1, 252 aa), BRESU_RS10200 (WP_013269467.1, 246 aa), BRESU_RS10355 (WP_013269498.1, 253 aa), BRESU_RS11055 (WP_013269639.1, 256 aa), BRESU_RS11455 (WP_013269718.1, 267 aa), BRESU_RS12760 (WP_013269971.1, 282 aa), BRESU_RS12920 (WP_013270003.1, 246 aa), BRESU_RS13770 (WP_013270168.1, 225 aa), BRESU_RS14310 (WP_013270275.1, 253 aa), BRESU_RS14330 (WP_013270279.1, 249 aa), BRESU_RS14440 (WP_013270302.1, 250 aa), BRESU_RS14710 (WP_013270350.1, 252 aa), BRESU_RS15820 (WP_041761715.1, 252 aa)
  a (3R)-hydroxyacyl-[ACP] + NADP(+) = a 3-oxoacyl-[ACP] + NADPH + H(+)
- FabA, 3-hydroxymyristoyl/3-hydroxydecanoyl-[acyl carrier protein] dehydratase (COG0764; EC 4.2.1.59): BRESU_RS02900 (WP_013267997.1, 177 aa), BRESU_RS12390 (WP_013269898.1, 158 aa)
  a (3R)-hydroxyacyl-[ACP] = a (2E)-enoyl-[ACP] + H2O
- FabI, Enoyl-[acyl-carrier-protein] reductase (COG0623; EC 1.3.1.9): BRESU_RS02915 (WP_169308033.1, 265 aa)
  a 2,3-saturated acyl-[ACP] + NAD(+) = a (2E)-enoyl-[ACP] + NADH + H(+)
- FabB, 3-oxoacyl-[acyl-carrier-protein] synthase (COG0304; EC 2.3.1.41): BRESU_RS02905 (WP_013267998.1, 409 aa), BRESU_RS12905 (WP_013270000.1, 426 aa)
  a fatty acyl-[ACP] + malonyl-[ACP] + H(+) = a 3-oxoacyl-[ACP] + holo-[ACP] + CO2
- PaaJ, Acetyl-CoA acetyltransferase (COG0183; EC 2.3.1.9): BRESU_RS03040 (WP_013268027.1, 401 aa), BRESU_RS03790 (WP_013268178.1, 400 aa), BRESU_RS07090 (WP_013268854.1, 393 aa), BRESU_RS10025 (WP_013269434.1, 396 aa), BRESU_RS10135 (WP_013269454.1, 393 aa), BRESU_RS16105 (WP_013270633.1, 391 aa)
  2 acetyl-CoA = acetoacetyl-CoA + CoA
- FadB, 3-hydroxyacyl-CoA dehydrogenase (COG1250; EC 1.1.1.35): BRESU_RS01335 (WP_013267685.1, 293 aa), BRESU_RS03045 (WP_013268028.1, 725 aa)
  a (3S)-3-hydroxyacyl-CoA + NAD(+) = a 3-oxoacyl-CoA + NADH + H(+)
- CaiD, Enoyl-CoA hydratase/carnithine racemase (COG1024; EC 4.2.1.17;EC 4.2.1.149): BRESU_RS03045 (WP_013268028.1, 725 aa), BRESU_RS07800 (WP_013268995.1, 298 aa), BRESU_RS08745 (WP_013269177.1, 275 aa), BRESU_RS09290 (WP_013269288.1, 346 aa), BRESU_RS10020 (WP_013269433.1, 261 aa), BRESU_RS12055 (WP_013269835.1, 276 aa), BRESU_RS13195 (WP_013270060.1, 258 aa), BRESU_RS16645 (WP_013270742.1, 262 aa)
  (1) a 4-saturated-(3S)-3-hydroxyacyl-CoA = a (3E)-enoyl-CoA + H2O. (2) a (3S)-3-hydroxyacyl-CoA = a (2E)-enoyl-CoA + H2O; (R)-carnitinyl-CoA = crotonobetainyl-CoA + H2O
- CaiA, Acyl-CoA dehydrogenase (COG1960; EC 1.3.99.-): BRESU_RS02690 (WP_013267956.1, 396 aa), BRESU_RS04140 (WP_013268248.1, 387 aa), BRESU_RS04145 (WP_013268249.1, 593 aa), BRESU_RS04590 (WP_013268336.1, 373 aa), BRESU_RS04595 (WP_013268337.1, 392 aa), BRESU_RS08590 (WP_013269148.1, 404 aa), BRESU_RS09285 (WP_013269287.1, 379 aa), BRESU_RS11920 (WP_013269809.1, 389 aa), BRESU_RS12790 (WP_013269977.1, 594 aa), BRESU_RS14405 (WP_013270295.1, 377 aa)
- AcpP, Acyl carrier protein (COG0236): BRESU_RS12910 (WP_013270001.1, 79 aa)
Not found in this genome: AccC (COG0439)
